Peptidoglycan biosynthesis in Hungatella effluvii

Class: Cell wall biogenesis. Proteins placed by automatic annotation (unreviewed entries).

Member: D-alanine--D-alanine ligase (EC 6.3.2.4). Genes: ddl (DFR60_103125, A0A2V3Y834), ddl (DFR60_102357, A0A2V3YB90)
  2 D-alanine + ATP = D-alanyl-D-alanine + ADP + phosphate + H(+) [RHEA:11224]
Member: UDP-N-acetylmuramate dehydrogenase (EC 1.3.1.98). Genes: murB (DFR60_10139, A0A2V3YBI5)
  UDP-N-acetyl-alpha-D-muramate + NADP(+) = UDP-N-acetyl-3-O-(1-carboxyvinyl)-alpha-D-glucosamine + NADPH + H(+) [RHEA:12248]
Member: glutamate racemase (EC 5.1.1.3). Genes: murI (DFR60_102358, A0A2V3YBS3)
  L-glutamate = D-glutamate [RHEA:12813]
Member: UDP-N-acetylmuramoyl-L-alanine--D-glutamate ligase (EC 6.3.2.9). Genes: murD (DFR60_11150, A0A2V3YDI0)
  UDP-N-acetyl-alpha-D-muramoyl-L-alanine + D-glutamate + ATP = UDP-N-acetyl-alpha-D-muramoyl-L-alanyl-D-glutamate + ADP + phosphate + H(+) [RHEA:16429]
Member: UDP-N-acetylglucosamine 1-carboxyvinyltransferase (EC 2.5.1.7). Genes: murA (DFR60_11152, A0A2V3XZR5), murA (DFR60_10221, A0A2V3YBU9)
  phosphoenolpyruvate + UDP-N-acetyl-alpha-D-glucosamine = UDP-N-acetyl-3-O-(1-carboxyvinyl)-alpha-D-glucosamine + phosphate [RHEA:18681]
Member: UDP-N-acetylmuramate--L-alanine ligase (EC 6.3.2.8). Genes: murC (DFR60_107222, A0A2V3Y2V9)
  UDP-N-acetyl-alpha-D-muramate + L-alanine + ATP = UDP-N-acetyl-alpha-D-muramoyl-L-alanine + ADP + phosphate + H(+) [RHEA:23372]
Member: peptidoglycan glycosyltransferase (EC 2.4.99.28). Genes: DFR60_113130 (A0A2V3XY92), DFR60_1111 (A0A2V3XZK1), DFR60_101234 (A0A2V3YH25)
  [GlcNAc-(1->4)-Mur2Ac(oyl-L-Ala-gamma-D-Glu-L-Lys-D-Ala-D-Ala)](n)-di-trans,octa-cis-undecaprenyl diphosphate + beta-D-GlcNAc-(1->4)-Mur2Ac(oyl-L-Ala-gamma-D-Glu-L-Lys-D-Ala-D-Ala)-di-trans,octa-cis-undecaprenyl diphosphate = [GlcNAc-(1->4)-Mur2Ac(oyl-L-Ala-gamma-D-Glu-L-Lys-D-Ala-D-Ala)](n+1)-di-trans,octa-cis-undecaprenyl diphosphate + di-trans,octa-cis-undecaprenyl diphosphate + H(+) [RHEA:23708]
Member: UDP-N-acetylmuramoyl-tripeptide--D-alanyl-D-alanine ligase (EC 6.3.2.10). Genes: murF (DFR60_11020, A0A2V3Y099)
  D-alanyl-D-alanine + UDP-N-acetyl-alpha-D-muramoyl-L-alanyl-gamma-D-glutamyl-meso-2,6-diaminopimelate + ATP = UDP-N-acetyl-alpha-D-muramoyl-L-alanyl-gamma-D-glutamyl-meso-2,6-diaminopimeloyl-D-alanyl-D-alanine + ADP + phosphate + H(+) [RHEA:28374]
Member: phospho-N-acetylmuramoyl-pentapeptide-transferase (EC 2.7.8.13). Genes: mraY (DFR60_11149, A0A2V3Y0U0)
  UDP-N-acetyl-alpha-D-muramoyl-L-alanyl-gamma-D-glutamyl-meso-2,6-diaminopimeloyl-D-alanyl-D-alanine + di-trans,octa-cis-undecaprenyl phosphate = di-trans,octa-cis-undecaprenyl diphospho-N-acetyl-alpha-D-muramoyl-L-alanyl-D-glutamyl-meso-2,6-diaminopimeloyl-D-alanyl-D-alanine + UMP [RHEA:28386]
Member: undecaprenyldiphospho-muramoylpentapeptide beta-N-acetylglucosaminyltransferase (EC 2.4.1.227). Genes: murG (DFR60_107278, A0A2V3YHG0)
  di-trans,octa-cis-undecaprenyl diphospho-N-acetyl-alpha-D-muramoyl-L-alanyl-D-glutamyl-meso-2,6-diaminopimeloyl-D-alanyl-D-alanine + UDP-N-acetyl-alpha-D-glucosamine = di-trans,octa-cis-undecaprenyl diphospho-[N-acetyl-alpha-D-glucosaminyl-(1->4)]-N-acetyl-alpha-D-muramoyl-L-alanyl-D-glutamyl-meso-2,6-diaminopimeloyl-D-alanyl-D-alanine + UDP + H(+) [RHEA:31227]
Other members. Genes: DFR60_12751 (A0A2V3XW49), DFR60_1219 (A0A2V3XW60), DFR60_114103 (A0A2V3XXQ9), DFR60_12032 (A0A2V3XYE8), DFR60_12043 (A0A2V3XZW5), murE (DFR60_11021, A0A2V3Y0C6), DFR60_111133 (A0A2V3Y2J0), DFR60_102292 (A0A2V3YDH9)
